Ergothioneine biosynthesis in Streptomyces griseorubiginosus

Class: Amino-acid biosynthesis. Proteins placed by automatic annotation (unreviewed entries).

Member: glutamate--cysteine ligase (EC 6.3.2.2). Genes: egtA (AQJ54_12870, A0A101S5M8)
  L-cysteine + L-glutamate + ATP = gamma-L-glutamyl-L-cysteine + ADP + phosphate + H(+) [RHEA:13285]
Member: L-histidine N(alpha)-methyltransferase (EC 2.1.1.44). Genes: egtD (AQJ54_12885, A0A101S5Q8)
  L-histidine + 3 S-adenosyl-L-methionine = hercynine + 3 S-adenosyl-L-homocysteine + 3 H(+) [RHEA:38471]
Member: gamma-glutamyl hercynylcysteine S-oxide synthase (EC 1.14.99.50). Genes: egtB (AQJ54_12875, A0A101S5P9)
  gamma-L-glutamyl-L-cysteine + hercynine + O2 = gamma-L-glutamyl-hercynylcysteine S-oxide + H2O [RHEA:42672]
Member: gamma-glutamyl hercynylcysteine S-oxide hydrolase (EC 3.5.1.118). Genes: egtC (AQJ54_12880, A0A101S5V6)
  gamma-L-glutamyl-hercynylcysteine S-oxide + H2O = S-(hercyn-2-yl)-L-cysteine S-oxide + L-glutamate [RHEA:42684]
